EMBL GEMs Belnapia rosea CGMCC 1 10758: Inorganic Ion Transport and Metabolism
Organism: Belnapia rosea CGMCC 1 10758
47 reactions and 37 genes.
The model file names no subsystems; reactions are grouped by the subsystem or pathway that their identifiers have in BiGG, VMH, KEGG or MetaCyc, so a group may be only a fragment of its pathway.

- Arsenate + 2 Reduced glutathione → Arsenite + Oxidized glutathione + H2O in the cytosol. Arsenate reductase (EC 1.20.4.1), no gene assigned.
- Calcium [cytosol] + H+ [periplasm] → H+ [cytosol] + Calcium [periplasm]. Calcium (Ca+2) transport out via proton antiport (periplasm), encoded by WP_090566359.1.
- H+ [cytosol] + 2 Chloride [periplasm] → 2 Chloride [cytosol] + H+ [periplasm]. Chloride transport out via proton antiport (2:1) (periplasm), encoded by WP_090564604.1.
- 4 Cu+ + 4 H+ + O2 → 4 Cu2+ + 2 H2O in the periplasm. Cuprous Oxidase (Cu+1) (EC 1.16.3), encoded by WP_090567549.1.
- Cu2+ [periplasm] → Cu2+ [cytosol]. Copper transport in via permease (no H+), no gene assigned.
- ATP [cytosol] + Cu2+ [cytosol] + H2O [cytosol] → ADP [cytosol] + H+ [cytosol] + Phosphate [cytosol] + Cu2+ [periplasm]. Copper (Cu+2) ABC transporter (periplasm) (EC 3.6.3.4), encoded by WP_090560925.1 or WP_090560932.1 or WP_090567825.1.
- Enterochelin + UDPglucose → H+ + UDP + Enterobactin monoglycosylated in the cytosol. Glycosyl transferase, no gene assigned.
- UDPglucose + Enterobactin monoglycosylated → H+ + UDP + Salmochelin-S4 in the cytosol. Glycosyl transferase, no gene assigned.
- Reduced FMN + Isethionic acid + O2 → FMN + Glycolaldehyde + H+ + H2O + Sulfite in the cytosol. FMNH2-dependent monooxygenase (EC 1.14.14.5), encoded by WP_090565645.1.
- Reduced FMN + Methanesulfonate + O2 → Formaldehyde + FMN + H+ + H2O + Sulfite in the cytosol. FMNH2-dependent monooxygenase (methanesulfonate) (EC 1.14.14.5), encoded by WP_090565645.1.
- Ethanesulfonate + Reduced FMN + O2 → Acetaldehyde + FMN + H+ + H2O + Sulfite in the cytosol. FMNH2-dependent monooxygenase (ethanesulfonate), encoded by WP_090565645.1.
- Butanesulfonate + Reduced FMN + O2 → Butanal + FMN + H+ + H2O + Sulfite in the cytosol. FMNH2-dependent monooxygenase (butanesulfonate) (EC 1.14.14.5), encoded by WP_090565645.1.
- Reduced FMN + O2 + Sulfoacetate → FMN + Glyoxylate + H+ + H2O + Sulfite in the cytosol. FMNH2-dependent monooxygenase (sulfoacetate), encoded by WP_090565645.1.
- Enterochelin [periplasm] + H+ [periplasm] → H+ [cytosol] + Enterochelin [extracellular space]. Enterochelin transport (secretion periplasm), encoded by WP_090562252.1 or WP_090567071.1.
- ATP [cytosol] + H2O [cytosol] + Hg2+ [cytosol] → ADP [cytosol] + H+ [cytosol] + Phosphate [cytosol] + Hg2+ [periplasm]. Mercury (Hg+2) ABC transporter (periplasm), encoded by WP_090560932.1 or WP_090567825.1.
- Hg2+ [cytosol] + H+ [periplasm] → H+ [cytosol] + Hg2+ [periplasm]. Mercury (Hg+2) transport out via proton antiport (periplasm), encoded by WP_090561885.1.
- Magnesium [periplasm] → Magnesium [cytosol]. Magnesium (+2) transport in via diffusion, encoded by WP_090560476.1.
- ATP [cytosol] + H2O [cytosol] + Magnesium [periplasm] → ADP [cytosol] + H+ [cytosol] + Magnesium [cytosol] + Phosphate [cytosol]. Magnesium (Mg+2) ABC transporter (ubtake, periplasm) (EC 3.6.3.2), encoded by WP_090561670.1 or WP_090563802.1.
- Mn2+ [cytosol] + H+ [periplasm] → H+ [cytosol] + Mn2+ [periplasm]. Manganese (Mn+2) transport out via proton antiport (periplasm), encoded by WP_090561885.1 or WP_090568201.1.
- ATP [cytosol] + H2O [cytosol] + Molybdate [periplasm] → ADP [cytosol] + H+ [cytosol] + Molybdate [cytosol] + Phosphate [cytosol]. Molybdate transport via ABC system (periplasm) (EC 3.6.3.29), encoded by (WP_090561738.1 and WP_090561887.1 and WP_090569011.1) or (WP_090564774.1 and WP_090564776.1 and WP_090564778.1 and WP_090564780.1).
- Sodium [cytosol] + 2 H+ [periplasm] → 2 H+ [cytosol] + Sodium [periplasm]. Sodium proton antiporter (H:NA is 2) (periplasm), encoded by WP_090561301.1.
- Sodium [cytosol] + H+ [periplasm] → H+ [cytosol] + Sodium [periplasm]. Sodium transport out via proton antiport (cytoplasm to periplasm), encoded by WP_090561467.1 or WP_090566359.1.
- Ammonium [periplasm] ⇌ Ammonium [cytosol]. Ammonia reversible transport (periplasm), encoded by WP_090566123.1 (can also be spontaneous).
- O2 [periplasm] ⇌ O2 [cytosol]. O2 transport via diffusion (periplasm), spontaneous (no gene).
- ATP [cytosol] + H2O [cytosol] + Phosphate [periplasm] → ADP [cytosol] + H+ [cytosol] + 2 Phosphate [cytosol]. Phosphate transport via ABC system (uptake, periplasm) (EC 3.6.3.27), encoded by WP_090562247.1 and WP_090562249.1 and WP_090562252.1 and WP_090562882.1.
- H+ [periplasm] + Salmochelin-S4 [periplasm] → H+ [cytosol] + Salmochelin-S4 [extracellular space]. Salmochelin S4 transport secretion periplasm, no gene assigned.
- ATP [cytosol] + H2O [cytosol] + Sulfate [periplasm] → ADP [cytosol] + H+ [cytosol] + Phosphate [cytosol] + Sulfate [cytosol]. Sulfate transport via ABC system (periplasm) (EC 3.6.3.25), encoded by (WP_090561738.1 and WP_090561887.1 and WP_090569011.1) or (WP_090564774.1 and WP_090564776.1 and WP_090564778.1 and WP_090564780.1).
- ATP [cytosol] + H2O [cytosol] + Thiosulfate [periplasm] → ADP [cytosol] + H+ [cytosol] + Phosphate [cytosol] + Thiosulfate [cytosol]. Thiosulfate transport via ABC system (periplasm) (EC 3.6.3.25), encoded by WP_090564774.1 and WP_090564776.1 and WP_090564778.1 and WP_090564780.1.
- ATP [cytosol] + Cadmium [cytosol] + H2O [cytosol] → ADP [cytosol] + H+ [cytosol] + Phosphate [cytosol] + Cadmium [periplasm]. Cadmium (Cd+2) ABC transporter (periplasm) (EC 3.6.3.46), encoded by WP_090560932.1 or WP_090567825.1.
- Cadmium [periplasm] → Cadmium [cytosol]. Cadmium (+2) transport in via permease (no H+), no gene assigned.
- Cadmium [cytosol] + H+ [periplasm] → H+ [cytosol] + Cadmium [periplasm]. Cadmium (Cd+2) transport out via proton antiport (periplasm), encoded by WP_090561885.1 or WP_090568201.1.
- ATP [cytosol] + Co2+ [cytosol] + H2O [cytosol] → ADP [cytosol] + H+ [cytosol] + Phosphate [cytosol] + Co2+ [periplasm]. Cobalt (Co+2) ABC transporter (periplasm), encoded by WP_090560932.1 or WP_090567825.1.
- Co2+ [periplasm] → Co2+ [cytosol]. Cobalt transport in via permease (no H+), encoded by WP_090560476.1.
- Co2+ [cytosol] + H+ [periplasm] → H+ [cytosol] + Co2+ [periplasm]. Cobalt (Co+2) transport out via proton antiport (periplasm), encoded by WP_090561885.1 or WP_090568201.1.
- ATP [cytosol] + H2O [cytosol] + Fe2+ [periplasm] → ADP [cytosol] + Fe2+ [cytosol] + H+ [cytosol] + Phosphate [cytosol]. Iron (II) transport via ABC system (periplasm), encoded by WP_090569095.1.
- Fe2+ [cytosol] + H+ [periplasm] → H+ [cytosol] + Fe2+ [periplasm]. Iron (Fe+2) transport out via proton antiport (periplasm), encoded by WP_090561885.1.
- 4 Fe2+ + 4 H+ + O2 → 4 Fe3+ + 2 H2O in the periplasm. Ferroxidase (EC 1.16.3.1), encoded by WP_090567549.1.
- ATP [cytosol] + H2O [cytosol] + Fe3+ [periplasm] → ADP [cytosol] + Fe3+ [cytosol] + H+ [cytosol] + Phosphate [cytosol]. Iron (III) transport via ABC system (periplasm to cytoplasm) (EC 3.6.3.30), encoded by WP_090560368.1 and WP_090563520.1 and WP_090566722.1.
- ATP [cytosol] + H2O [cytosol] + Potassium [periplasm] → ADP [cytosol] + H+ [cytosol] + Potassium [cytosol] + Phosphate [cytosol]. Potassium ABC transporter (periplasm) (EC 3.6.3.12), encoded by WP_090561007.1 and WP_090561008.1 and WP_090561092.1.
- Potassium [cytosol] + H+ [periplasm] → H+ [cytosol] + Potassium [periplasm]. Potassium transport out via proton antiport (periplasm), encoded by WP_090561316.1 or WP_090561467.1 or WP_090564277.1 or WP_090566359.1.
- H+ [periplasm] + Potassium [periplasm] → H+ [cytosol] + Potassium [cytosol]. Potassium transport in via proton symport (periplasm), encoded by WP_090567519.1.
- ATP [cytosol] + H2O [cytosol] + Nickel [cytosol] → ADP [cytosol] + H+ [cytosol] + Phosphate [cytosol] + Nickel [periplasm]. Nickle (Ni+2) ABC transporter (periplasm) (EC 3.6.3.24), encoded by WP_090560932.1 or WP_090567825.1.
- Nickel [periplasm] → Nickel [cytosol]. Nickel (+2) transport in via permease (no H+), encoded by WP_090560476.1.
- Nickel [cytosol] + H+ [periplasm] → H+ [cytosol] + Nickel [periplasm]. Nickle (Ni+2) transport out via proton antiport (periplasm), encoded by WP_090561885.1 or WP_090568201.1.
- ATP [cytosol] + H2O [cytosol] + Zinc [cytosol] → ADP [cytosol] + H+ [cytosol] + Phosphate [cytosol] + Zinc [periplasm]. Zinc (Zn+2) ABC transporter, efflux (periplasm) (EC 3.6.3.5), encoded by WP_090560932.1 or WP_090567825.1.
- ATP [cytosol] + H2O [cytosol] + Zinc [periplasm] → ADP [cytosol] + H+ [cytosol] + Phosphate [cytosol] + Zinc [cytosol]. Zinc (Zn+2) transport via ABC system (periplasm) (EC 3.6.3.5), no gene assigned.
- Zinc [cytosol] + H+ [periplasm] → H+ [cytosol] + Zinc [periplasm]. Zinc (Zn+2) transport out via proton antiport (periplasm), encoded by WP_090561885.1 or WP_090568201.1.

Genes: WP_090566359.1, WP_090560932.1, WP_090567825.1, WP_090561885.1, WP_090568201.1, WP_090564604.1, WP_090560476.1, WP_090567549.1, WP_090560925.1, WP_090565645.1, WP_090569095.1, WP_090560368.1, WP_090563520.1, WP_090566722.1, WP_090562252.1, WP_090567071.1, WP_090561007.1, WP_090561008.1, WP_090561092.1, WP_090567519.1, WP_090561316.1, WP_090561467.1, WP_090564277.1, WP_090561670.1, WP_090563802.1, WP_090561738.1, WP_090561887.1, WP_090569011.1, WP_090564774.1, WP_090564776.1, WP_090564778.1, WP_090564780.1, WP_090561301.1, WP_090566123.1, WP_090562247.1, WP_090562249.1, WP_090562882.1